Organism: Phaethon lepturus. Proteins placed by automatic annotation (unreviewed entries).

Member. Genes: N335_04267 (A0A091UTA8)
  1D-myo-inositol 1,3,4-trisphosphate + H2O = 1D-myo-inositol 1,3-bisphosphate + phosphate [RHEA:43392]
  1D-myo-inositol 3,4-bisphosphate + H2O = 1D-myo-inositol 3-phosphate + phosphate [RHEA:43388]

Pathway: phosphatidylinositol signaling pathway (signal transduction) in Phaethon lepturus.
